Photosynthesis > photophosphorylation > linear electron flow > ferredoxin-NADP reductase (FNR) activity > FNR membrane-tethering > FNR-interacting protein (TIC62)
Sorghum bicolor, MapMan bin assignment (PLAZA 5.0)

Identifier: 1.1.5.2.2.2
Parent bin: Photosynthesis > photophosphorylation > linear electron flow > ferredoxin-NADP reductase (FNR) activity > FNR membrane-tethering

Genes assigned to this bin (1):
- LOC8054482 (protein TIC 62, chloroplastic)
